Pathway: Bacterial secretion system - Pectobacterium aroidearum
KEGG pathway pari03070
Organism: Pectobacterium aroidearum (Prokaryotes > Bacteria > Enterobacteria > Pectobacterium)
The steps and any description are KEGG's general ones. This genome's genes are matched to them by orthology.
Class: Environmental Information Processing > Membrane transport

Gram-negative bacteria secrete a wide range of proteins whose functions include biogenesis of organelles, such as pilli and flagella, nutrient acquisition, virulence, and efflux of drugs and other toxins. Six distinct secretion systems have been shown to mediate protein export through the inner and outer membranes of Gram-negative bacteria. These pathways are highly conserved throughout the Gram-negative bacterial species. In Gram-positive bacteria, secreted proteins are commonly translocated across the single membrane by the Sec pathway or the two-arginine (Tat) pathway.

## Genes
  I2D83_03135: TolC family protein [K12340]
  tolC (I2D83_20280): outer membrane channel protein TolC [K12340]
  sctC (I2D83_11730): type III secretion system outer membrane ring subunit SctC [K03219]
  sctW (I2D83_11795): type III secretion system gatekeeper subunit SctW [K04058]
  sctJ (I2D83_11755): type III secretion inner membrane ring lipoprotein SctJ [K03222]
  sctR (I2D83_11830): type III secretion system export apparatus subunit SctR [K03226]
  sctS (I2D83_11835): type III secretion system export apparatus subunit SctS [K03227]
  sctT (I2D83_11840): type III secretion system export apparatus subunit SctT [K03228]
  sctU (I2D83_11845): type III secretion system export apparatus subunit SctU [K03229]
  sctV (I2D83_11800): type III secretion system export apparatus subunit SctV [K03230]
  sctN (I2D83_11810): type III secretion system ATPase SctN [K03224; EC 7.4.2.8]
  sctQ (I2D83_11825): type III secretion system cytoplasmic ring protein SctQ [K03225]
  sctL (I2D83_11745): type III secretion system stator protein SctL [K03223]
  gspD (I2D83_07130): type II secretion system secretin GspD [K02453]
  gspS (I2D83_07105): type II secretion system pilot lipoprotein GspS [K02465]
  gspC (I2D83_07125): type II secretion system protein GspC [K02452]
  gspF (I2D83_07140): type II secretion system inner membrane protein GspF [K02455]
  gspG (I2D83_07145): type II secretion system major pseudopilin GspG [K02456]
  gspH (I2D83_07150): type II secretion system minor pseudopilin GspH [K02457]
  gspI (I2D83_07155): type II secretion system minor pseudopilin GspI [K02458]
  gspJ (I2D83_07160): type II secretion system minor pseudopilin GspJ [K02459]
  gspK (I2D83_07165): type II secretion system minor pseudopilin GspK [K02460]
  gspL (I2D83_07170): type II secretion system protein GspL [K02461]
  I2D83_07175: type II secretion system protein M [K02462]
  gspE (I2D83_07135): type II secretion system ATPase GspE [K02454; EC 7.4.2.8]
  I2D83_07185: prepilin peptidase [K02464; EC 3.4.23.43, 2.1.1.-]
  secD (I2D83_16865): protein translocase subunit SecD [K03072]
  secF (I2D83_16860): protein translocase subunit SecF [K03074]
  secE (I2D83_20860): preprotein translocase subunit SecE [K03073]
  secG (I2D83_18820): preprotein translocase subunit SecG [K03075]
  secY (I2D83_02355): preprotein translocase subunit SecY [K03076]
  yajC (I2D83_16870): preprotein translocase subunit YajC [K03210]
  yidC (I2D83_22245): membrane protein insertase YidC [K03217]
  secA (I2D83_03900): preprotein translocase subunit SecA [K03070; EC 7.4.2.8]
  secM (I2D83_03895): secA regulator SecM [K13301]
  ftsY (I2D83_00560): signal recognition particle-docking protein FtsY [K03110]
  secB (I2D83_21145): protein-export chaperone SecB [K03071]
  ffh (I2D83_05810): signal recognition particle protein [K03106; EC 3.6.5.4]
  tatA (I2D83_21000): Sec-independent protein translocase subunit TatA [K03116]
  tatB (I2D83_20995): Sec-independent protein translocase subunit TatB [K03117]
  tatC (I2D83_20990): Sec-independent protein translocase subunit TatC [K03118]
  tatA (I2D83_16175): Sec-independent protein translocase subunit TatA [K03425]
  I2D83_08175: lytic transglycosylase domain-containing protein [K03194]
  I2D83_14525: lytic transglycosylase domain-containing protein [K03194]
  I2D83_08170: TrbC/VirB2 family protein [K03197]
  I2D83_14530: TrbC/VirB2 family protein [K03197]
  I2D83_08160: type IV secretion system protein [K03200]
  I2D83_14540: type IV secretion system protein [K03200]
  virB9 (I2D83_08135): P-type conjugative transfer protein VirB9 [K03204]
  virB9 (I2D83_14560): P-type conjugative transfer protein VirB9 [K03204]
  I2D83_08150: type IV secretion system protein [K03201]
  I2D83_14550: type IV secretion system protein [K03201]
  I2D83_08140: type IV secretion system protein [K03203]
  I2D83_14555: type IV secretion system protein [K03203]
  I2D83_08130: TrbI/VirB10 family protein [K03195]
  I2D83_14565: TrbI/VirB10 family protein [K03195]
  I2D83_08165: VirB3 family type IV secretion system protein [K03199; EC 7.4.2.8]
  I2D83_14535: VirB3 family type IV secretion system protein [K03199; EC 7.4.2.8]
  virB11 (I2D83_08125): P-type DNA transfer ATPase VirB11 [K03196; EC 7.4.2.8]
  virB11 (I2D83_14575): P-type DNA transfer ATPase VirB11 [K03196; EC 7.4.2.8]
  tssI (I2D83_00325): type VI secretion system tip protein VgrG [K11904]
  I2D83_00510: type VI secretion system tip protein VgrG [K11904]
  tssI (I2D83_02695): type VI secretion system tip protein VgrG [K11904]
  I2D83_05330: type VI secretion system tip protein VgrG [K11904]
  I2D83_05575: type VI secretion system tip protein VgrG [K11904]
  tssI (I2D83_14375): type VI secretion system tip protein VgrG [K11904]
  I2D83_00330: Hcp family type VI secretion system effector [K11903]
  I2D83_02690: Hcp family type VI secretion system effector [K11903]
  I2D83_05570: Hcp family type VI secretion system effector [K11903]
  I2D83_14380: Hcp family type VI secretion system effector [K11903]
  tssJ (I2D83_05520): type VI secretion system lipoprotein TssJ [K11906]
  tssM (I2D83_05555): type VI secretion system membrane subunit TssM [K11891]
  I2D83_05530: DotU family type IV/VI secretion system protein [K11892]
  tssH (I2D83_05535): type VI secretion system ATPase TssH [K11907]
